Cysteine and methionine metabolism - Streptantibioticus cattleyicolor NRRL 8057 = DSM 46488
KEGG pathway scy00270
Organism: Streptantibioticus cattleyicolor NRRL 8057 = DSM 46488 (Prokaryotes > Bacteria > Actinomycetota > Streptantibioticus)
Genes are placed on KEGG's reference pathway by orthology. The organism may not use every step.
Class: Metabolism > Amino acid metabolism

Cysteine and methionine are sulfur-containing amino acids. Cysteine is synthesized from serine through different pathways in different organism groups. In bacteria and plants, cysteine is converted from serine (via acetylserine) by transfer of hydrogen sulfide. In animals, methionine-derived homocysteine is used as sulfur source and its condensation product with serine (cystathionine) is converted to cysteine. Cysteine is metabolized to pyruvate in multiple routes. Methionine is an essential amino acid, which animals cannot synthesize. In bacteria and plants, methionine is synthesized from aspartate. S-Adenosylmethionine (SAM), synthesized from methionine and ATP, is a methyl group donor in many important transfer reactions including DNA methylation for regulation of gene expression. SAM may also be used to regenerate methionine in the methionine salvage pathway.

Methionine degradation (module M00035, complete in this genome):
Step 1: L-Methionine => S-Adenosyl-L-methionine. Orthophosphate + Diphosphate + S-Adenosyl-L-methionine <=> ATP + L-Methionine + H2O (R00177, EC 2.5.1.6). Catalysed by S-adenosylmethionine synthetase: SCATT_35630, SCATT_53460.
Step 2: S-Adenosyl-L-methionine => S-Adenosyl-L-homocysteine. S-Adenosyl-L-methionine + DNA cytosine <=> S-Adenosyl-L-homocysteine + 5-Methylcytosine in DNA (R04858, EC 2.1.1.37). Catalysed by DNA (cytosine-5)-methyltransferase 1: SCATT_29190, SCATT_35170.
Step 3: S-Adenosyl-L-homocysteine => L-Homocysteine. S-Adenosyl-L-homocysteine + H2O <=> Adenosine + L-Homocysteine (R00192, EC 3.13.2.1). Catalysed by adenosylhomocysteinase: SCATT_20110, SCATT_41490.
Step 4: L-Serine + L-Homocysteine => L-Cystathionine. L-Serine + L-Homocysteine <=> L-Cystathionine + H2O (R01290, EC 4.2.1.22). Catalysed by cystathionine beta-synthase: SCATT_20800.

Methionine biosynthesis, aspartate => homoserine => methionine (module M00017, partly present):
Step 1: L-Aspartate => 4-Phospho-L-aspartate. ATP + L-Aspartate <=> ADP + 4-Phospho-L-aspartate (R00480, EC 2.7.2.4). Catalysed by aspartate kinase: SCATT_29350, SCATT_p03490.
Step 2: 4-Phospho-L-aspartate => L-Aspartate 4-semialdehyde. L-Aspartate 4-semialdehyde + Orthophosphate + NADP+ <=> 4-Phospho-L-aspartate + NADPH + H+ (R02291, EC 1.2.1.11). Catalysed by aspartate-semialdehyde dehydrogenase: SCATT_25010, SCATT_29340, SCATT_p03510.
Step 3: L-Aspartate 4-semialdehyde <=> L-Homoserine. L-Homoserine + NAD+ <=> L-Aspartate 4-semialdehyde + NADH + H+ (R01773, EC 1.1.1.3). Catalysed by homoserine dehydrogenase: SCATT_41630. Alternatively: L-Homoserine + NADP+ <=> L-Aspartate 4-semialdehyde + NADPH + H+ (R01775, EC 1.1.1.3). Catalysed by homoserine dehydrogenase: SCATT_41630.
Step 4: L-Homoserine <=> O-Succinyl-L-homoserine. Reaction R01777. No gene is listed for this step.
Step 5: O-Succinyl-L-homoserine => L-Cystathionine. O-Succinyl-L-homoserine + L-Cysteine <=> L-Cystathionine + Succinate (R03260, EC 2.5.1.48). Catalysed by cystathionine gamma-synthase: SCATT_38260.
Step 6: From the product of step 3: L-Homoserine => O-Phospho-L-homoserine. ATP + L-Homoserine <=> ADP + O-Phospho-L-homoserine (R01771, EC 2.7.1.39). Catalysed by homoserine kinase: SCATT_41650.
Step 7: O-Phospho-L-homoserine => L-Cystathionine. Reaction R13363. No gene is listed for this step.
Step 8: L-Cystathionine => L-Homocysteine. Reaction R01286. No gene is listed for this step.
Step 9: L-Homocysteine => L-Methionine. 5-Methyltetrahydrofolate + L-Homocysteine <=> Tetrahydrofolate + L-Methionine (R00946, EC 2.1.1.13). Catalysed by 5-methyltetrahydrofolate--homocysteine methyltransferase: SCATT_51480.

Further reactions:
* 5'-Methylthioadenosine => S-Methyl-5-thio-D-ribose 1-phosphate. 5'-Methylthioadenosine + Orthophosphate <=> Adenine + S-Methyl-5-thio-D-ribose 1-phosphate (R01402, EC 2.4.2.28). Catalysed by 5'-methylthioadenosine phosphorylase: SCATT_21820, SCATT_32560, SCATT_41550; purine-nucleoside/S-methyl-5'-thioadenosine phosphorylase / adenosine deaminase: SCATT_11980.
* S-Methyl-5-thio-D-ribose 1-phosphate <=> S-Methyl-5-thio-D-ribulose 1-phosphate (R04420, EC 5.3.1.23). Catalysed by methylthioribose-1-phosphate isomerase: SCATT_20080, SCATT_32590.
* 2,3-Diketo-5-methylthiopentyl-1-phosphate => 1,2-Dihydroxy-5-(methylthio)pent-1-en-3-one. 2,3-Diketo-5-methylthiopentyl-1-phosphate + H2O <=> 1,2-Dihydroxy-5-(methylthio)pent-1-en-3-one + Orthophosphate (R07395, EC 3.1.3.77). Catalysed by enolase-phosphatase E1: SCATT_32570.
* 1,2-Dihydroxy-5-(methylthio)pent-1-en-3-one => 4-Methylthio-2-oxobutanoic acid. 1,2-Dihydroxy-5-(methylthio)pent-1-en-3-one + Oxygen <=> 4-Methylthio-2-oxobutanoic acid + Formate (R07364, EC 1.13.11.54). Catalysed by 1,2-dihydroxy-3-keto-5-methylthiopentene dioxygenase: SCATT_32580.
* L-Cystathionine <=> L-Cysteine. L-Cystathionine + H2O <=> L-Cysteine + Ammonia + 2-Oxobutanoate (R01001, EC 4.4.1.1). Catalysed by cystathionine gamma-lyase: SCATT_31680.
* O-Acetyl-L-serine + Hydrogen sulfide => L-Cysteine. O-Acetyl-L-serine + Hydrogen sulfide <=> L-Cysteine + Acetate (R00897, EC 2.5.1.47). Catalysed by cysteine synthase: SCATT_07880, SCATT_52110.
* L-Methionine => Methanethiol. L-Methionine + H2O <=> Methanethiol + Ammonia + 2-Oxobutanoate (R00654, EC 4.4.1.11). Catalysed by methionine-gamma-lyase: SCATT_08140.
* 1,2-Dihydroxy-5-(methylthio)pent-1-en-3-one => 3-(Methylthio)propanoate. 1,2-Dihydroxy-5-(methylthio)pent-1-en-3-one + Oxygen <=> 3-(Methylthio)propanoate + Formate + CO (R07363, EC 1.13.11.53). Catalysed by 1,2-dihydroxy-3-keto-5-methylthiopentene dioxygenase: SCATT_32580.
* L-Homocysteine => L-Methionine. S-Methyl-L-methionine + L-Homocysteine <=> 2 L-Methionine (R11063, EC 2.1.1.10). Catalysed by homocysteine S-methyltransferase: SCATT_46560.
* O-Acetyl-L-homoserine => L-Homocysteine. O-Acetyl-L-homoserine + Thiosulfate + Thioredoxin + H+ <=> L-Homocysteine + Sulfite + Thioredoxin disulfide + Acetate (R02026). Catalysed by cystathionine gamma-synthase: SCATT_38260.
* O-Acetyl-L-homoserine => L-Cystathionine. O-Acetyl-L-homoserine + L-Cysteine <=> L-Cystathionine + Acetate (R03217, EC 2.5.1.48). Catalysed by cystathionine gamma-synthase: SCATT_38260.
* O-Succinyl-L-homoserine => 2-Oxobutanoate. O-Succinyl-L-homoserine + H2O <=> 2-Oxobutanoate + Succinate + Ammonia (R00999, EC 2.5.1.48). Catalysed by cystathionine gamma-synthase: SCATT_38260.
* 2-Oxobutanoate <=> (S)-2-Aminobutanoate. (S)-2-Aminobutanoate + 2-Oxoglutarate <=> 2-Oxobutanoate + L-Glutamate (R10991, EC 2.6.1.42). Catalysed by branched-chain amino acid aminotransferase: SCATT_26820, SCATT_43430, SCATT_52770.
* (S)-2-Aminobutanoate => gamma-L-Glutamyl-L-2-aminobutyrate. ATP + L-Glutamate + (S)-2-Aminobutanoate <=> ADP + Orthophosphate + gamma-L-Glutamyl-L-2-aminobutyrate (R10993, EC 6.3.2.2). Catalysed by glutamate---cysteine ligase: SCATT_46510.
* O-Succinyl-L-homoserine => L-Homocysteine. O-Succinyl-L-homoserine + Hydrogen sulfide <=> L-Homocysteine + Succinate (R01288, EC 2.5.1.48). Catalysed by cystathionine gamma-synthase: SCATT_38260.
* L-Cysteine <=> Pyruvate. L-Cysteine + H2O <=> Hydrogen sulfide + Pyruvate + Ammonia (R00782, EC 4.4.1.1). Catalysed by cystathionine gamma-lyase: SCATT_31680.
* 3-Sulfino-L-alanine => 3-Sulfinylpyruvate. 3-Sulfino-L-alanine + 2-Oxoglutarate <=> 3-Sulfinylpyruvate + L-Glutamate (R02619, EC 2.6.1.1). Catalysed by aspartate aminotransferase: SCATT_35470.
* Mercaptopyruvate => Pyruvate. Mercaptopyruvate + Thioredoxin <=> Hydrogen sulfide + Pyruvate + Thioredoxin disulfide (R03105, EC 2.8.1.2). Catalysed by thiosulfate/3-mercaptopyruvate sulfurtransferase: SCATT_25370, SCATT_27250, SCATT_46150.
* L-Cysteine <=> Mercaptopyruvate. L-Cysteine + 2-Oxoglutarate <=> Mercaptopyruvate + Glutamate (R00896, EC 2.6.1.1). Catalysed by aspartate aminotransferase: SCATT_35470.
* L-Cysteate <=> 3-Sulfopyruvate. L-Cysteate + 2-Oxoglutarate <=> 3-Sulfopyruvate + L-Glutamate (R02433, EC 2.6.1.1). Catalysed by aspartate aminotransferase: SCATT_35470.
* L-Cystine => Thiocysteine. L-Cystine + H2O <=> Pyruvate + Ammonia + Thiocysteine (R02408, EC 4.4.1.1). Catalysed by cystathionine gamma-lyase: SCATT_31680.
* L-Serine => Dehydroalanine. L-Serine <=> Dehydroalanine + H2O (R00590, EC 4.3.1.17). Catalysed by L-serine dehydratase: SCATT_42860.
* O-Phospho-L-serine <=> 3-Phosphonooxypyruvate. O-Phospho-L-serine + 2-Oxoglutarate <=> 3-Phosphonooxypyruvate + L-Glutamate (R04173, EC 2.6.1.52). Catalysed by phosphoserine aminotransferase: SCATT_23870.
* 3-Phosphonooxypyruvate <=> 3-Phospho-D-glycerate. 3-Phospho-D-glycerate + NAD+ <=> 3-Phosphonooxypyruvate + NADH + H+ (R01513, EC 1.1.1.95). Catalysed by D-3-phosphoglycerate dehydrogenase / 2-oxoglutarate reductase: SCATT_43270.
* O-Phospho-L-serine => L-Cysteine. O-Phospho-L-serine + Hydrogen sulfide <=> L-Cysteine + Orthophosphate (R07274, EC 2.5.1.47). Catalysed by cysteine synthase: SCATT_07880, SCATT_52110.
* (2R)-3-Sulfolactate <=> 3-Sulfopyruvate. (2R)-3-Sulfolactate + NAD+ <=> 3-Sulfopyruvate + NADH + H+ (R07136, EC 1.1.1.37). Catalysed by malate dehydrogenase: SCATT_37030.

Compounds on the reference map, across all species:
S-Adenosyl-L-methionine; S-Adenosyl-L-homocysteine; Pyruvate; L-Alanine; L-Aspartate; Glutathione; Sulfate; L-Serine; L-Methionine; Sulfite; L-Cysteine; 2-Oxobutanoate; L-Homocysteine; 5'-Methylthioadenosine; 3-Phospho-D-glycerate; L-Homoserine; Hydrogen sulfide; Methanethiol; L-Aspartate 4-semialdehyde; L-Cystine; L-Cysteate; 3-Sulfino-L-alanine; D-Cysteine; Mercaptopyruvate; O-Acetyl-L-serine; O-Phospho-L-serine; O-Acetyl-L-homoserine; O-Succinyl-L-homoserine; S-Adenosylmethioninamine; 4-Methylthio-2-oxobutanoic acid; 1-Aminocyclopropane-1-carboxylate; L-Homocystine; Thiocysteine; Dehydroalanine; L-Cystathionine; (S)-2-Aminobutanoate; L-Methionine S-oxide; 4-Phospho-L-aspartate; 5-Methylthio-D-ribose; N-Formylmethionine; 3-Phosphonooxypyruvate; S-Inosyl-L-homocysteine; S-Ribosyl-L-homocysteine; S-Methyl-5-thio-D-ribose 1-phosphate; S-Methyl-5-thio-D-ribulose 1-phosphate; Nicotianamine; Aminoacyl-L-methionine; S-Glutathionyl-L-cysteine; 3-Sulfinylpyruvate; 3-Sulfopyruvate; 3-Mercaptolactate; S-Sulfo-L-cysteine; Ethylene; 3-(Methylthio)propanoate; Sulfur dioxide; 1-Deoxy-D-xylulose 5-phosphate; HSO3-; (S)-3-Sulfolactate; (2R)-3-Sulfolactate; 1,2-Dihydroxy-5-(methylthio)pent-1-en-3-one; 2,3-Diketo-5-methylthiopentyl-1-phosphate; 2-Hydroxy-3-keto-5-methylthiopentenyl-1-phosphate; N-Acyl-L-homoserine lactone; 5'-S-Methyl-5'-thioinosine; gamma-L-Glutamyl-L-2-aminobutyrate; Ophthalmate; S-Methyl-1-thio-D-xylulose 5-phosphate

Modules complete in this genome:
* Methionine degradation (M00035)
* Cysteine biosynthesis, homocysteine + serine => cysteine (M00338)

Related pathways:
* Glycolysis / Gluconeogenesis; Alanine, aspartate and glutamate metabolism; Glycine, serine and threonine metabolism; Valine, leucine and isoleucine biosynthesis; Taurine and hypotaurine metabolism; Glutathione metabolism; Pyruvate metabolism; Propanoate metabolism; Pantothenate and CoA biosynthesis; Terpenoid backbone biosynthesis; Sulfur metabolism
